One subsystem of 357240.5 (emmamglass/ProbioticsAndWomensHealth), a genome-scale metabolic model of Franconibacter helveticus: 41 reactions and 52 genes.
The model file names no subsystems; reactions are grouped by the subsystem or pathway that their identifiers have in BiGG, VMH, KEGG or MetaCyc, so a group may be only a fragment of its pathway.
The model names genes by KEGG entries, such as csk:ES15_1641. These are probably homologs, not this organism's own genes.

1. L-Serine hydro-lyase (deaminating), EC 4.3.1.17
   L-Serine ⇌ Dehydroalanine + H2O  (cytosol)
   Genes: csk:ES15_1641 or cro:ROD_28371

2. D-Cysteine Desulfhydrase, EC 4.4.1.15
   D-Cysteine + H2O → NH3 + Pyruvate + H+ + H2S  (cytosol)
   Genes: krd:A3780_14095

3. 3-Mercaptopyruvate:cyanide sulfurtransferase, EC 2.8.1.2
   Mercaptopyruvate + Sulfite ⇌ Pyruvate + H2S2O3  (cytosol)
   Genes: afri:E3E15_07200 or ata:AWN88_11435 or csi:P262_01463

4. L-Cystine L-Cysteine-Lyase (Deaminating), EC 4.4.1.1, 4.4.1.8
   L-Cystine + H2O ⇌ Thiocysteine + NH3 + Pyruvate  (cytosol)
   Genes: cui:AFK65_09095 or fpe:Ferpe_0257 or cdm:AFK67_05505 or ctu:CTU_25600 or buf:D8682_11910

5. O3-Acetyl-L-serine acetate-lyase (adding hydrogen sulfide), EC 2.5.1.47, 2.5.1.48
   H2S2O3 + O-Acetyl-L-serine ⇌ S-sulfocysteine + Acetate + H+  (cytosol)
   Genes: eae:EAE_00400

6. O-Acetyl-L-Homoserine Acetate-Lyase (L-Homocysteine Forming)
   H2S2O3 + O-Acetyl-L-homoserine + trdrd ⇌ Acetate + H+ + Sulfite + Homocysteine + trdox  (cytosol)

7. 5-Methyltetrahydrofolate:L-homocysteine S-methyltransferase, EC 2.1.1.13
   Homocysteine + 5-Methyltetrahydrofolate ⇌ L-Methionine + Tetrahydrofolate  (cytosol)
   Genes: daa:AKL17_2636 or csk:ES15_0376

8. L-methionine:oxidized-thioredoxin S-oxidoreductase, EC 1.8.4.13, 1.8.4.14
   L-Methionine + H2O + trdox ⇌ L-Methionine S-oxide + trdrd  (cytosol)
   Genes: cdm:AFK67_11800

9. 2-keto-4-methylthiobutyrate transamination, EC 2.6.1.5, 2.6.1.57
   L-Glutamate + 4-methylthio 2-oxobutyrate ⇌ 2-Oxoglutarate + L-Methionine  (cytosol)
   Genes: ctu:CTU_37610 or mdv:C5Q96_00430

10. L-Cysteate:2-oxoglutarate aminotransferase, EC 2.6.1.1
   L-Cysteate + 2-Oxoglutarate ⇌ 3-Sulfopyruvate + L-Glutamate  (cytosol)
   Genes: cui:AFK65_07095

11. 3-Sulfino-L-Alanine:2-Oxoglutarate Aminotransferase, EC 2.6.1.1
   3-Sulfinoalanine + 2-Oxoglutarate ⇌ 3-Sulfinopyruvate + L-Glutamate  (cytosol)
   Genes: cui:AFK65_07095

12. CGT, EC 2.6.1.1, 2.6.1.3
   L-Glutamate + Mercaptopyruvate ⇌ 2-Oxoglutarate + L-Cysteine  (cytosol)
   Genes: cui:AFK65_07095

13. O-Acetyl-L-Homoserine Succinate-Lyase (Adding Cysteine), EC 2.5.1.48
   O-Acetyl-L-homoserine + L-Cysteine → Acetate + H+ + Cystathionine  (cytosol)
   Genes: cyo:CD187_22975

14. O-Succinylhomoserine (Thiol)-Lyase, EC 2.5.1.48, 4.2.99.9
   L-Cysteine + O-Succinyl-L-homoserine → (2R)-2-azaniumyl-4-{[(2R)-2-azaniumyl-2-carboxylatoethyl]sulfanyl}butanoate + Succinate + H+  (cytosol)
   Genes: cyo:CD187_22975

15. Beta-cystathionase, EC 4.4.1.8
   H2O + (2R)-2-azaniumyl-4-{[(2R)-2-azaniumyl-2-carboxylatoethyl]sulfanyl}butanoate → NH3 + Pyruvate + Homocysteine  (cytosol)
   Genes: cui:AFK65_09095 or fpe:Ferpe_0257 or ctu:CTU_25600 or buf:D8682_11910

16. 5-Methyltetrahydropteroyltriglutamate---Homocysteine S-Methyltransferase, EC 2.1.1.14
   Homocysteine + 5-Methyltetrahydropteroyltri-L-glutamate → L-Methionine + Tetrahydropteroyltri-L-glutamate  (cytosol)
   Genes: cdm:AFK67_10125 or ctu:CTU_02600 or gry:D7I44_01340

17. L-Methionine methanethiol-lyase (deaminating), EC 4.4.1.11
   H2O + L-Methionine → MTTL + NH3 + 2-Oxobutyrate  (cytosol)
   Genes: cbi:CLJ_B0032

18. Methionine Adenosyltransferase, EC 2.5.1.6
   H2O + ATP + L-Methionine → Phosphate + PPi + S-Adenosyl-L-methionine + H+  (cytosol)
   Genes: cdm:AFK67_17060

19. DNA (cytosine-5-)-methyltransferase, EC 2.1.1.37
   DNA cytosine + S-Adenosyl-L-methionine ⇌ DNA 5-methylcytosine + S-Adenosyl-homocysteine + H+  (cytosol)
   Genes: kco:BWI95_17210 or pdis:D8B20_10220 or amij:EQM06_00700 or echg:FY206_05140 or cmw:AFK63_05755 or dit:C3V38_08255 or plh:VT85_23895

20. S-Adenosyl-L-homocysteine homocysteinylribohydrolase, EC 3.2.2.9
   H2O + S-Adenosyl-homocysteine ⇌ S-Ribosylhomocysteine + Adenine  (cytosol)
   Genes: cmw:AFK63_14655

21. S-Methyl-5'-Thioadenosine:Phosphate S-Methyl-5-Thio-Alpha-D-Ribosyl-Transferase, EC 2.4.2.28
   methylthioribose-1-phosphate + Adenine → Phosphate + 5-Methylthioadenosine  (cytosol)
   Genes: thef:E1B22_09150

22. Putrescine Aminopropyltransferase, EC 2.5.1.16
   Putrescine + S-Adenosylmethioninamine ⇌ 5-Methylthioadenosine + H+ + Spermidine  (cytosol)
   Genes: ema:C1192_12355

23. S-Adenosylmethioninamine:Spermidine 3-Aminopropyltransferase, EC 2.5.1.16, 2.5.1.22
   Spermine + H+ + 5-Methylthioadenosine ⇌ Spermidine + S-Adenosylmethioninamine  (cytosol)
   Genes: ema:C1192_12355

24. 5'-methylthioadenosine nucleosidase, EC 3.2.2.16, 3.2.2.9
   H2O + 5-Methylthioadenosine ⇌ Adenine + 5-Methylthio-D-ribose  (cytosol)
   Genes: cmw:AFK63_14655

25. ATP:S5-methyl-5-thio-D-ribose 1-phosphotransferase, EC 2.7.1.100
   5-Methylthio-D-ribose + ATP → ADP + H+ + methylthioribose-1-phosphate  (cytosol)
   Genes: csj:CSK29544_02023

26. 5-Methylthio-5-deoxy-D-ribose-1-phosphate ketol-isomerase, EC 5.3.1.23
   methylthioribose-1-phosphate ⇌ methylthioribulose-1-phosphate  (cytosol)
   Genes: csi:P262_01564

27. S-Methyl-5-thio-D-ribulose-1-phosphate hydro-lyase, EC 4.2.1.109
   methylthioribulose-1-phosphate → 2,3-diketo5-methylthio-1-phosphopentane + H2O  (cytosol)
   Genes: krd:A3780_06235

28. 5-(Methylthio)-2,3-Dioxopentyl-Phosphate Phosphohydrolase (Isomerizing), EC 3.1.3.77
   2,3-diketo5-methylthio-1-phosphopentane + H2O → 1,2-dihydroxy-3-keto-5-methylthiopentene + Phosphate  (cytosol)
   Genes: kle:AO703_06330

29. 1,2-Dihydroxy-5-(Methylthio)Pent-1-En-3-One:Oxygen Oxidoreductase, EC 1.13.11.54
   O2 + 1,2-dihydroxy-3-keto-5-methylthiopentene → Formate + 2 H+ + 4-methylthio 2-oxobutyrate  (cytosol)
   Genes: pagg:AL522_08285

30. S-(5-deoxy-D-ribos-5-yl)-L-homocysteine homocysteine-lyase[(4S)-4,5-dihydroxypentan-2,3-dione-forming], EC 4.4.1.21
   S-Ribosylhomocysteine → N-(3-Oxododecanoyl)homoserine lactone + Homocysteine  (cytosol)
   Genes: eau:DI57_01840

31. S-Adenosyl-L-methionine:L-homocysteine S-methyltransferase, EC 2.1.1.10
   S-Adenosyl-L-methionine + Homocysteine → S-Adenosyl-homocysteine + L-Methionine + H+  (cytosol)
   Genes: cmw:AFK63_13945

32. Adenosylmethionine Decarboxylase, EC 4.1.1.50
   S-Adenosyl-L-methionine + H+ → CO2 + S-Adenosylmethioninamine  (cytosol)
   Genes: cmw:AFK63_14840

33. L-Cysteine Hydrogen-Sulfide-Lyase (Deaminating; Pyruvate-Forming), EC 4.1.99.1, 4.4.1.1, 4.4.1.28
   H2O + L-Cysteine → NH3 + Pyruvate + H+ + H2S  (cytosol)
   Genes: cui:AFK65_09095 or fpe:Ferpe_0257 or cdm:AFK67_05505 or ctu:CTU_25600 or buf:D8682_11910

34. O-Acetyl-L-Homoserine:Hydrogen Sulfide S-(3-Amino-3-Carboxypropyl)Transferase, EC 2.5.1.49, 4.2.99.10
   H2S + O-Acetyl-L-homoserine → Acetate + Homocysteine  (cytosol)
   Genes: mgy:MGMSRv2__0393

35. Cysteine Synthase, EC 2.5.1.47, 2.5.1.65
   H2S + O-Acetyl-L-serine → Acetate + L-Cysteine  (cytosol)
   Genes: mety:MRY16398_43940 or pfla:Pflav_073950 or ahn:NCTC12129_01408

36. (R)-2-hydroxyacid:NAD+ oxidoreductase, EC 1.1.1.272, 1.1.1.337
   (2R)-3-Sulfolactate + NAD ⇌ NADH + H+ + 3-Sulfopyruvate  (cytosol)
   Genes: cmw:AFK63_16635

37. Homoserine O-Succinyltransferase, EC 2.3.1.46
   Succinyl-CoA + L-Homoserine → CoA + O-Succinyl-L-homoserine  (cytosol)
   Genes: csz:CSSP291_00220

38. METBALT-RXN, EC 2.5.1.48, 4.3.1.-
   O-Succinyl-L-homoserine + H2O → NH3 + Succinate + H+ + 2-Oxobutyrate  (cytosol)
   Genes: cyo:CD187_22975

39. Acetyl-CoA:L-homoserine O-acetyltransferase, EC 2.3.1.31
   Acetyl-CoA + L-Homoserine → CoA + O-Acetyl-L-homoserine  (cytosol)
   Genes: csz:CSSP291_00220

40. Serine Acetyltransferase, EC 2.3.1.30
   Acetyl-CoA + L-Serine ⇌ CoA + O-Acetyl-L-serine  (cytosol)
   Genes: kor:AWR26_00635 or eri:EEI45_07815 or rha:RHA1_ro05440

41. 3-Mercaptolactate:NAD+ oxidoreductase, EC 1.1.1.27
   3-Mercaptolactate + NAD ⇌ NADH + H+ + Mercaptopyruvate  (cytosol)
   Genes: ksa:C813_04010

Genes: kco:BWI95_17210, pdis:D8B20_10220, amij:EQM06_00700, echg:FY206_05140, cmw:AFK63_05755, dit:C3V38_08255, plh:VT85_23895, afri:E3E15_07200, ata:AWN88_11435, csi:P262_01463, csk:ES15_1641, cro:ROD_28371, cyo:CD187_22975, cdm:AFK67_11800, ema:C1192_12355, thef:E1B22_09150, ctu:CTU_37610, mdv:C5Q96_00430, daa:AKL17_2636, csk:ES15_0376, kle:AO703_06330, csj:CSK29544_02023, csi:P262_01564, eau:DI57_01840, cdm:AFK67_10125, ctu:CTU_02600, gry:D7I44_01340, krd:A3780_14095, cui:AFK65_09095, fpe:Ferpe_0257, cdm:AFK67_05505, ctu:CTU_25600, buf:D8682_11910, mgy:MGMSRv2__0393, mety:MRY16398_43940, pfla:Pflav_073950, ahn:NCTC12129_01408, cbi:CLJ_B0032, pagg:AL522_08285, cdm:AFK67_17060, cui:AFK65_07095, krd:A3780_06235, cmw:AFK63_14655, csz:CSSP291_00220, cmw:AFK63_14840, kor:AWR26_00635, eri:EEI45_07815, rha:RHA1_ro05440, eae:EAE_00400, cmw:AFK63_16635, ksa:C813_04010, cmw:AFK63_13945

Subsystem: Cysteine and methionine metabolism